Organism: Capsicum annuum
Source: MapMan bin assignment (PLAZA 5.0)

Genes assigned to this bin (3):
- CAN.G229.32
- CAN.G506.7
- CAN.G502.28

MapMan bin: Protein homeostasis > autophagy > initiation complex > kinase component ATG1
Identifier: 19.3.1.1
Parent bin: Protein homeostasis > autophagy > initiation complex
